One subsystem of EMBL GEMs Sphingobium baderi DE 13, a genome-scale metabolic model of Sphingobium baderi DE 13: 108 reactions and 38 genes.
The model file names no subsystems; reactions are grouped by the subsystem or pathway that their identifiers have in BiGG, VMH, KEGG or MetaCyc, so a group may be only a fragment of its pathway.

1. 3-oxoacyl-[acyl-carrier-protein] reductase (n-C4:0), EC 1.1.1.100
   Acetoacetyl-ACP + H+ + NADPH <-> (3R)-3-Hydroxyacyl-[acyl-carrier protein] + NADP+  (cytosol)
   Genes: WP_062064989.1 or WP_062067010.1 or WP_062067064.1 or WP_062067308.1 or WP_062068719.1 or WP_082635239.1

2. 3-hydroxyacyl-[acyl-carrier-protein] dehydratase (n-C4:0), EC 4.2.1.58
   (3R)-3-Hydroxyacyl-[acyl-carrier protein] -> But-2-enoyl-[acyl-carrier protein] + H2O  (cytosol)
   Genes: WP_062063944.1

3. Enoyl-[acyl-carrier-protein] reductase (NADH) (n-C4:0), EC 2.3.1.-
   But-2-enoyl-[acyl-carrier protein] + H+ + NADH -> Butyryl-ACP (n-C4:0ACP) + NAD+  (cytosol)
   Genes: WP_062066448.1

4. 3-oxoacyl-[acyl-carrier-protein] synthase (n-C6:0), EC 2.3.1.86
   Butyryl-ACP (n-C4:0ACP) + H+ + Malonyl-[acyl-carrier protein] -> 3-Oxohexanoyl-[acyl-carrier protein] + Acyl carrier protein + CO2  (cytosol)
   Genes: WP_062060821.1 or WP_062064829.1

5. 3-oxoacyl-[acyl-carrier-protein] reductase (n-C6:0), EC 2.3.1.86
   3-Oxohexanoyl-[acyl-carrier protein] + H+ + NADPH <-> (R)-3-Hydroxyhexanoyl-[acyl-carrier protein] + NADP+  (cytosol)
   Genes: WP_062064989.1 or WP_062067010.1 or WP_062067064.1 or WP_062067308.1 or WP_062068719.1 or WP_082635239.1

6. 3-hydroxyacyl-[acyl-carrier-protein] dehydratase (n-C6:0), EC 4.2.1.59
   (R)-3-Hydroxyhexanoyl-[acyl-carrier protein] -> H2O + Trans-Hex-2-enoyl-[acyl-carrier protein]  (cytosol)
   Genes: WP_062063944.1

7. Enoyl-[acyl-carrier-protein] reductase (NADH) (n-C6:0), EC 2.3.1.-
   H+ + NADH + Trans-Hex-2-enoyl-[acyl-carrier protein] -> Hexanoyl-ACP (n-C6:0ACP) + NAD+  (cytosol)
   Genes: WP_062066448.1

8. 3-oxoacyl-[acyl-carrier-protein] synthase (n-C8:0), EC 2.3.1.86
   H+ + Hexanoyl-ACP (n-C6:0ACP) + Malonyl-[acyl-carrier protein] -> 3-Oxooctanoyl-[acyl-carrier protein] + Acyl carrier protein + CO2  (cytosol)
   Genes: WP_062060821.1 or WP_062064829.1

9. 3-oxoacyl-[acyl-carrier-protein] reductase (n-C8:0), EC 2.3.1.86
   3-Oxooctanoyl-[acyl-carrier protein] + H+ + NADPH <-> (R)-3-Hydroxyoctanoyl-[acyl-carrier protein] + NADP+  (cytosol)
   Genes: WP_062064989.1 or WP_062067010.1 or WP_062067064.1 or WP_062067308.1 or WP_062068719.1 or WP_082635239.1

10. 3-hydroxyacyl-[acyl-carrier-protein] dehydratase (n-C8:0), EC 4.2.1.59
   (R)-3-Hydroxyoctanoyl-[acyl-carrier protein] -> H2O + Trans-Oct-2-enoyl-[acyl-carrier protein]  (cytosol)
   Genes: WP_062063944.1

11. Enoyl-[acyl-carrier-protein] reductase (NADH) (n-C8:0), EC 2.3.1.-
   H+ + NADH + Trans-Oct-2-enoyl-[acyl-carrier protein] -> NAD+ + Octanoyl-ACP (n-C8:0ACP)  (cytosol)
   Genes: WP_062066448.1

12. 3-oxoacyl-[acyl-carrier-protein] synthase (n-C10:0), EC 2.3.1.86
   H+ + Malonyl-[acyl-carrier protein] + Octanoyl-ACP (n-C8:0ACP) -> 3-Oxodecanoyl-[acyl-carrier protein] + Acyl carrier protein + CO2  (cytosol)
   Genes: WP_062060821.1 or WP_062064829.1

13. 3-oxoacyl-[acyl-carrier-protein] reductase (n-C10:0), EC 2.3.1.86
   3-Oxodecanoyl-[acyl-carrier protein] + H+ + NADPH <-> (R)-3-Hydroxydecanoyl-[acyl-carrier protein] + NADP+  (cytosol)
   Genes: WP_062064989.1 or WP_062067010.1 or WP_062067064.1 or WP_062067308.1 or WP_062068719.1 or WP_082635239.1

14. 3-hydroxyacyl-[acyl-carrier-protein] dehydratase (n-C10:0), EC 4.2.1.59
   (R)-3-Hydroxydecanoyl-[acyl-carrier protein] -> H2O + Trans-Dec-2-enoyl-[acyl-carrier protein]  (cytosol)
   Genes: WP_062063944.1

15. Enoyl-[acyl-carrier-protein] reductase (NADH) (n-C10:0), EC 2.3.1.-
   H+ + NADH + Trans-Dec-2-enoyl-[acyl-carrier protein] -> Decanoyl-ACP (n-C10:0ACP) + NAD+  (cytosol)
   Genes: WP_062066448.1

16. 3-oxoacyl-[acyl-carrier-protein] synthase (n-C12:0), EC 2.3.1.86
   Decanoyl-ACP (n-C10:0ACP) + H+ + Malonyl-[acyl-carrier protein] -> 3-Oxododecanoyl-[acyl-carrier protein] + Acyl carrier protein + CO2  (cytosol)
   Genes: WP_062060821.1 or WP_062064829.1

17. 3-oxoacyl-[acyl-carrier-protein] reductase (n-C12:0), EC 2.3.1.86
   3-Oxododecanoyl-[acyl-carrier protein] + H+ + NADPH <-> (R)-3-Hydroxydodecanoyl-[acyl-carrier protein] + NADP+  (cytosol)
   Genes: WP_062064989.1 or WP_062067010.1 or WP_062067064.1 or WP_062067308.1 or WP_062068719.1 or WP_082635239.1

18. 3-hydroxyacyl-[acyl-carrier-protein] dehydratase (n-C12:0), EC 4.2.1.59
   (R)-3-Hydroxydodecanoyl-[acyl-carrier protein] -> H2O + Trans-Dodec-2-enoyl-[acyl-carrier protein]  (cytosol)
   Genes: WP_062063944.1

19. Enoyl-[acyl-carrier-protein] reductase (NADH) (n-C12:0), EC 2.3.1.-
   H+ + NADH + Trans-Dodec-2-enoyl-[acyl-carrier protein] -> Dodecanoyl-ACP (n-C12:0ACP) + NAD+  (cytosol)
   Genes: WP_062066448.1

20. 3-oxoacyl-[acyl-carrier-protein] synthase (n-C14:0), EC 2.3.1.86
   Dodecanoyl-ACP (n-C12:0ACP) + H+ + Malonyl-[acyl-carrier protein] -> 3-Oxotetradecanoyl-[acyl-carrier protein] + Acyl carrier protein + CO2  (cytosol)
   Genes: WP_062060821.1 or WP_062064829.1

21. 3-oxoacyl-[acyl-carrier-protein] reductase (n-C14:0), EC 2.3.1.86
   3-Oxotetradecanoyl-[acyl-carrier protein] + H+ + NADPH <-> (R)-3-Hydroxytetradecanoyl-[acyl-carrier protein] + NADP+  (cytosol)
   Genes: WP_062064989.1 or WP_062067010.1 or WP_062067064.1 or WP_062067308.1 or WP_062068719.1 or WP_082635239.1

22. 3-hydroxyacyl-[acyl-carrier-protein] dehydratase (n-C14:0), EC 4.2.1.59
   (R)-3-Hydroxytetradecanoyl-[acyl-carrier protein] -> H2O + Trans-Tetradec-2-enoyl-[acyl-carrier protein]  (cytosol)
   Genes: WP_062063944.1

23. Enoyl-[acyl-carrier-protein] reductase (NADH) (n-C14:0), EC 2.3.1.-
   H+ + NADH + Trans-Tetradec-2-enoyl-[acyl-carrier protein] -> Myristoyl-ACP (n-C14:0ACP) + NAD+  (cytosol)
   Genes: WP_062066448.1

24. 3-oxoacyl-[acyl-carrier-protein] synthase (n-C16:0), EC 2.3.1.86
   H+ + Malonyl-[acyl-carrier protein] + Myristoyl-ACP (n-C14:0ACP) -> 3-Oxohexadecanoyl-[acyl-carrier protein] + Acyl carrier protein + CO2  (cytosol)
   Genes: WP_062060821.1 or WP_062064829.1

25. 3-oxoacyl-[acyl-carrier-protein] reductase (n-C16:0), EC 2.3.1.86
   3-Oxohexadecanoyl-[acyl-carrier protein] + H+ + NADPH <-> R-3-hydroxypalmitoyl-[acyl-carrier protein] + NADP+  (cytosol)
   Genes: WP_062064989.1 or WP_062067010.1 or WP_062067064.1 or WP_062067308.1 or WP_062068719.1 or WP_082635239.1

26. 3-hydroxyacyl-[acyl-carrier-protein] dehydratase (n-C16:0), EC 4.2.1.59
   R-3-hydroxypalmitoyl-[acyl-carrier protein] -> H2O + Trans-Hexadec-2-enoyl-[acyl-carrier protein]  (cytosol)
   Genes: WP_062063944.1

27. Enoyl-[acyl-carrier-protein] reductase (NADH) (n-C16:0), EC 1.3.1.9
   H+ + NADH + Trans-Hexadec-2-enoyl-[acyl-carrier protein] -> NAD+ + Palmitoyl-ACP (n-C16:0ACP)  (cytosol)
   Genes: WP_062066448.1

28. 3-oxoacyl-[acyl-carrier-protein] synthase (n-C18:0), EC 2.3.1.41
   H+ + Malonyl-[acyl-carrier protein] + Palmitoyl-ACP (n-C16:0ACP) -> 3-Oxooctadecanoyl-[acyl-carrier protein] + Acyl carrier protein + CO2  (cytosol)
   Genes: WP_062060821.1 or WP_062064829.1

29. 3-oxoacyl-[acyl-carrier-protein] reductase (n-C18:0), EC 1.1.1.100
   3-Oxooctadecanoyl-[acyl-carrier protein] + H+ + NADPH <-> (R)-3-Hydroxyoctadecanoyl-[acyl-carrier protein] + NADP+  (cytosol)
   Genes: WP_062064989.1 or WP_062067010.1 or WP_062067064.1 or WP_062067308.1 or WP_062068719.1 or WP_082635239.1

30. 3-hydroxyacyl-[acyl-carrier-protein] dehydratase (n-C18:0), EC 4.2.1.61
   (R)-3-Hydroxyoctadecanoyl-[acyl-carrier protein] -> H2O + Trans-octadec-2-enoyl-[acyl-carrier protein]  (cytosol)
   Genes: WP_062063944.1

31. Enoyl-[acyl-carrier-protein] reductase (NADH) (n-C18:0), EC 1.3.1.9
   H+ + NADH + Trans-octadec-2-enoyl-[acyl-carrier protein] -> NAD+ + Octadecanoyl-ACP (n-C18:0ACP)  (cytosol)
   Genes: WP_062066448.1

32. Enoyl-[acyl-carrier-protein] reductase (NADPH) (n-C18:0), EC 1.3.1.10
   H+ + NADPH + Trans-octadec-2-enoyl-[acyl-carrier protein] -> NADP+ + Octadecanoyl-ACP (n-C18:0ACP)  (cytosol)
   Genes: WP_062066448.1

33. Acyl-[acyl-carrier-protein] synthetase (n-C14:0), EC 6.2.1.20
   Acyl carrier protein + ATP + Tetradecanoate (n-C14:0) -> AMP + Myristoyl-ACP (n-C14:0ACP) + Diphosphate  (cytosol)
   Genes: WP_062064643.1

34. Acyl-[acyl-carrier-protein] synthetase  (n-C14:1), EC 6.2.1.20
   Acyl carrier protein + ATP + Tetradecenoate (n-C14:1) -> AMP + Diphosphate + Cis-tetradec-7-enoyl-[acyl-carrier protein] (n-C14:1)  (cytosol)
   Genes: WP_062064643.1

35. 3-oxoacyl-[acyl-carrier-protein] synthase (n-C16:1), EC 2.3.1.41
   H+ + Malonyl-[acyl-carrier protein] + Cis-tetradec-7-enoyl-[acyl-carrier protein] (n-C14:1) -> 3-oxo-cis-palm-9-eoyl-[acyl-carrier protein] + Acyl carrier protein + CO2  (cytosol)
   Genes: WP_062060821.1 or WP_062064829.1

36. 3-oxoacyl-[acyl-carrier-protein] reductase (n-C16:1), EC 1.1.1.100
   3-oxo-cis-palm-9-eoyl-[acyl-carrier protein] + H+ + NADPH -> (R)-3-hydroxy-cis-palm-9-eoyl-[acyl-carrier protein] + NADP+  (cytosol)
   Genes: WP_062064989.1 or WP_062067010.1 or WP_062067064.1 or WP_062067308.1 or WP_062068719.1 or WP_082635239.1

37. 3-hydroxyacyl-[acyl-carrier-protein] dehydratase (n-C16:1), EC 4.2.1.61
   (R)-3-hydroxy-cis-palm-9-eoyl-[acyl-carrier protein] -> H2O + Trans-3-cis-9-palmitoleoyl-[acyl-carrier protein]  (cytosol)
   Genes: WP_062063944.1

38. Enoyl-[acyl-carrier-protein] reductase (NADH) (n-C16:1), EC 1.3.1.9
   H+ + NADH + Trans-3-cis-9-palmitoleoyl-[acyl-carrier protein] -> Cis-hexadec-9-enoyl-[acyl-carrier protein] (n-C16:1) + NAD+  (cytosol)
   Genes: WP_062066448.1

39. 3-oxoacyl-[acyl-carrier-protein] synthase (n-C18:1), EC 2.3.1.179
   H+ + Cis-hexadec-9-enoyl-[acyl-carrier protein] (n-C16:1) + Malonyl-[acyl-carrier protein] -> 3-oxo-cis-vacc-11-enoyl-[acyl-carrier protein] + Acyl carrier protein + CO2  (cytosol)
   Genes: WP_062060821.1 or WP_062064829.1

40. 3-oxoacyl-[acyl-carrier-protein] reductase (n-C18:1), EC 1.1.1.100
   3-oxo-cis-vacc-11-enoyl-[acyl-carrier protein] + H+ + NADPH -> (R)-3-hydroxy-cis-vacc-11-enoyl-[acyl-carrier protein] + NADP+  (cytosol)
   Genes: WP_062064989.1 or WP_062067010.1 or WP_062067064.1 or WP_062067308.1 or WP_062068719.1 or WP_082635239.1

41. 3-hydroxyacyl-[acyl-carrier-protein] dehydratase (n-C18:1), EC 4.2.1.61
   (R)-3-hydroxy-cis-vacc-11-enoyl-[acyl-carrier protein] -> H2O + Trans-3-cis-11-vacceoyl-[acyl-carrier protein]  (cytosol)
   Genes: WP_062063944.1

42. Enoyl-[acyl-carrier-protein] reductase (NADH) (n-C18:1), EC 1.3.1.9
   H+ + NADH + Trans-3-cis-11-vacceoyl-[acyl-carrier protein] -> NAD+ + Cis-octadec-11-enoyl-[acyl-carrier protein] (n-C18:1)  (cytosol)
   Genes: WP_062066448.1

43. Enoyl-[acyl-carrier-protein] reductase (NADPH) (n-C18:1), EC 1.3.1.10
   H+ + NADPH + Trans-3-cis-11-vacceoyl-[acyl-carrier protein] -> NADP+ + Cis-octadec-11-enoyl-[acyl-carrier protein] (n-C18:1)  (cytosol)
   Genes: WP_062066448.1

44. Acyl-[acyl-carrier-protein] synthetase  (n-C16:0), EC 6.2.1.20
   Acyl carrier protein + ATP + Hexadecanoate (n-C16:0) -> AMP + Palmitoyl-ACP (n-C16:0ACP) + Diphosphate  (cytosol)
   Genes: WP_062064643.1

45. Acyl-[acyl-carrier-protein] synthetase  (n-C16:1)
   Acyl carrier protein + ATP + Hexadecenoate (n-C16:1) -> AMP + Cis-hexadec-9-enoyl-[acyl-carrier protein] (n-C16:1) + Diphosphate  (cytosol)
   Genes: WP_062064643.1

46. Acyl-[acyl-carrier-protein] synthetase  (n-C18:1)
   Acyl carrier protein + ATP + Octadecenoate (n-C18:1) -> AMP + Cis-octadec-11-enoyl-[acyl-carrier protein] (n-C18:1) + Diphosphate  (cytosol)
   Genes: WP_062064643.1

47. Acyl-[acyl-carrier-protein] synthetase  (n-C18:0), EC 6.2.1.20
   Acyl carrier protein + ATP + Octadecanoate (n-C18:0) -> AMP + Octadecanoyl-ACP (n-C18:0ACP) + Diphosphate  (cytosol)
   Genes: WP_062064643.1

48. Acyl-[acyl-carrier-protein] synthetase  (n-C12:0), EC 6.2.1.
   Acyl carrier protein + ATP + Dodecanoate (n-C12:0) -> AMP + Dodecanoyl-ACP (n-C12:0ACP) + Diphosphate  (cytosol)
   Genes: WP_062064643.1

49. Acyl-[acyl-carrier-protein] synthetase  (n-C8:0), EC 6.2.1.
   Acyl carrier protein + ATP + Octanoate (n-C8:0) -> AMP + Octanoyl-ACP (n-C8:0ACP) + Diphosphate  (cytosol)
   Genes: WP_062064643.1

50. Enoyl-[acyl-carrier-protein] reductase (NADPH) (n-C16:1), EC 1.3.1.10
   H+ + NADPH + Trans-3-cis-9-palmitoleoyl-[acyl-carrier protein] -> Cis-hexadec-9-enoyl-[acyl-carrier protein] (n-C16:1) + NADP+  (cytosol)
   Genes: WP_062066448.1

51. Enoyl-[acyl-carrier-protein] reductase (NADPH) (n-C16:0), EC 1.3.1.10
   H+ + NADPH + Trans-Hexadec-2-enoyl-[acyl-carrier protein] -> NADP+ + Palmitoyl-ACP (n-C16:0ACP)  (cytosol)
   Genes: WP_062066448.1

52. Enoyl-[acyl-carrier-protein] reductase (NADPH) (n-C14:0), EC 2.3.1.86
   H+ + NADPH + Trans-Tetradec-2-enoyl-[acyl-carrier protein] -> Myristoyl-ACP (n-C14:0ACP) + NADP+  (cytosol)
   Genes: WP_062066448.1

53. Enoyl-[acyl-carrier-protein] reductase (NADPH) (n-C12:0), EC 2.3.1.86
   H+ + NADPH + Trans-Dodec-2-enoyl-[acyl-carrier protein] -> Dodecanoyl-ACP (n-C12:0ACP) + NADP+  (cytosol)
   Genes: WP_062066448.1

54. Enoyl-[acyl-carrier-protein] reductase (NADPH) (n-C10:0), EC 2.3.1.86
   H+ + NADPH + Trans-Dec-2-enoyl-[acyl-carrier protein] -> Decanoyl-ACP (n-C10:0ACP) + NADP+  (cytosol)
   Genes: WP_062066448.1

55. Trans-2-decenoyl-ACP isomerase
   Trans-Dec-2-enoyl-[acyl-carrier protein] <-> Cis-dec-3-enoyl-[acyl-carrier protein] (n-C10:1)  (cytosol)
   Genes: WP_062063944.1

56. 3-oxoacyl-[acyl-carrier-protein] synthase (n-C12:1), EC 2.3.1.41
   Cis-dec-3-enoyl-[acyl-carrier protein] (n-C10:1) + H+ + Malonyl-[acyl-carrier protein] -> 3-oxo-cis-dodec-5-enoyl-[acyl-carrier protein] + Acyl carrier protein + CO2  (cytosol)
   Genes: WP_062060821.1 or WP_062064829.1

57. 3-oxoacyl-[acyl-carrier-protein] reductase (n-C12:1), EC 1.1.1.100
   3-oxo-cis-dodec-5-enoyl-[acyl-carrier protein] + H+ + NADPH -> (R)-3-hydroxy-cis-dodec-5-enoyl-[acyl-carrier protein] + NADP+  (cytosol)
   Genes: WP_062064989.1 or WP_062067010.1 or WP_062067064.1 or WP_062067308.1 or WP_062068719.1 or WP_082635239.1

58. 3-hydroxyacyl-[acyl-carrier-protein] dehydratase (n-C12:1), EC 4.2.1.61
   (R)-3-hydroxy-cis-dodec-5-enoyl-[acyl-carrier protein] -> H2O + Trans-3-cis-5-dodecenoyl-[acyl-carrier protein]  (cytosol)
   Genes: WP_062063944.1

59. Enoyl-[acyl-carrier-protein] reductase (NADH) (n-C12:1), EC 1.3.1.9
   H+ + NADH + Trans-3-cis-5-dodecenoyl-[acyl-carrier protein] -> Cis-dodec-5-enoyl-[acyl-carrier protein] (n-C12:1) + NAD+  (cytosol)
   Genes: WP_062066448.1

60. 3-oxoacyl-[acyl-carrier-protein] synthase (n-C14:1), EC 2.3.1.41
   Cis-dodec-5-enoyl-[acyl-carrier protein] (n-C12:1) + H+ + Malonyl-[acyl-carrier protein] -> 3-oxo-cis-myristol-7-eoyl-[acyl-carrier protein] + Acyl carrier protein + CO2  (cytosol)
   Genes: WP_062060821.1 or WP_062064829.1

61. 3-oxoacyl-[acyl-carrier-protein] reductase (n-C14:1), EC 1.1.1.100
   3-oxo-cis-myristol-7-eoyl-[acyl-carrier protein] + H+ + NADPH -> (R)-3-hydroxy-cis-myristol-7-eoyl-[acyl-carrier protein] + NADP+  (cytosol)
   Genes: WP_062064989.1 or WP_062067010.1 or WP_062067064.1 or WP_062067308.1 or WP_062068719.1 or WP_082635239.1

62. 3-hydroxyacyl-[acyl-carrier-protein] dehydratase (n-C14:1), EC 4.2.1.61
   (R)-3-hydroxy-cis-myristol-7-eoyl-[acyl-carrier protein] -> H2O + Trans-3-cis-7-myristoleoyl-[acyl-carrier protein]  (cytosol)
   Genes: WP_062063944.1

63. Enoyl-[acyl-carrier-protein] reductase (NADH) (n-C14:1), EC 1.3.1.9
   H+ + NADH + Trans-3-cis-7-myristoleoyl-[acyl-carrier protein] -> NAD+ + Cis-tetradec-7-enoyl-[acyl-carrier protein] (n-C14:1)  (cytosol)
   Genes: WP_062066448.1

64. Enoyl-[acyl-carrier-protein] reductase (NADPH) (n-C14:1), EC 1.3.1.10
   H+ + NADPH + Trans-3-cis-7-myristoleoyl-[acyl-carrier protein] -> NADP+ + Cis-tetradec-7-enoyl-[acyl-carrier protein] (n-C14:1)  (cytosol)
   Genes: WP_062066448.1

65. Enoyl-[acyl-carrier-protein] reductase (NADPH) (n-C12:1), EC 1.3.1.10
   H+ + NADPH + Trans-3-cis-5-dodecenoyl-[acyl-carrier protein] -> Cis-dodec-5-enoyl-[acyl-carrier protein] (n-C12:1) + NADP+  (cytosol)
   Genes: WP_062066448.1

66. Enoyl-[acyl-carrier-protein] reductase (NADPH) (n-C8:0), EC 2.3.1.86
   H+ + NADPH + Trans-Oct-2-enoyl-[acyl-carrier protein] -> NADP+ + Octanoyl-ACP (n-C8:0ACP)  (cytosol)
   Genes: WP_062066448.1

67. Enoyl-[acyl-carrier-protein] reductase (NADPH) (n-C6:0), EC 2.3.1.86
   H+ + NADPH + Trans-Hex-2-enoyl-[acyl-carrier protein] -> Hexanoyl-ACP (n-C6:0ACP) + NADP+  (cytosol)
   Genes: WP_062066448.1

68. Enoyl-[acyl-carrier-protein] reductase (NADPH) (n-C4:0), EC 2.3.1.86
   But-2-enoyl-[acyl-carrier protein] + H+ + NADPH -> Butyryl-ACP (n-C4:0ACP) + NADP+  (cytosol)
   Genes: WP_062066448.1

69. D-alanine-D-alanine ligase (reversible), EC 6.3.2.4
   2 D-Alanine + ATP <-> ADP + D-Alanyl-D-alanine + H+ + Phosphate  (cytosol)
   Genes: WP_062064199.1

70. UDP-N-acetylmuramoyl-L-alanyl-D-glutamyl-meso-2,6-diaminopimeloyl-D-alanyl-D-alanine synthetase, EC 6.3.2.10
   D-Alanyl-D-alanine + ATP + UDP-N-acetylmuramoyl-L-alanyl-D-gamma-glutamyl-meso-2,6-diaminopimelate -> ADP + H+ + Phosphate + UDP-N-acetylmuramoyl-L-alanyl-D-glutamyl-meso-2,6-diaminopimeloyl-D-alanyl-D-alanine  (cytosol)
   Genes: WP_062068614.1 or WP_082635321.1

71. Phospho-N-acetylmuramoyl-pentapeptide-transferase (meso-2,6-diaminopimelate), EC 2.7.8.13
   Undecaprenyl phosphate + UDP-N-acetylmuramoyl-L-alanyl-D-glutamyl-meso-2,6-diaminopimeloyl-D-alanyl-D-alanine -> Undecaprenyl-diphospho-N-acetylmuramoyl-L-alanyl-D-glutamyl-meso-2,6-diaminopimeloyl-D-alanyl-D-alanine + UMP  (cytosol)
   Genes: WP_062064190.1

72. UDP-N-acetylglucosamine-N-acetylmuramyl-(pentapeptide)pyrophosphoryl-undecaprenol N-acetylglucosamine transferase, EC 2.4.1.227
   UDP-N-acetyl-D-glucosamine + Undecaprenyl-diphospho-N-acetylmuramoyl-L-alanyl-D-glutamyl-meso-2,6-diaminopimeloyl-D-alanyl-D-alanine -> H+ + Undecaprenyl-diphospho-N-acetylmuramoyl-(N-acetylglucosamine)-L-ala-D-glu-meso-2,6-diaminopimeloyl-D-ala-D-ala + UDP  (cytosol)
   Genes: WP_062064195.1

73. Fatty-acid-CoA ligase (decanoate transport via vectoral Co-A coupling)
   ATP [cytosol] + CoA [cytosol] + Decanoate (n-C10:0) [periplasm] + H+ [periplasm] -> AMP [cytosol] + Decanoyl-CoA (n-C10:0CoA) [cytosol] + H+ [cytosol] + Diphosphate [cytosol]
   Genes: WP_021244042.1 or WP_062067048.1 or WP_082635262.1

74. Fatty-acid-CoA ligase (dodecanoate transport via vectoral Co-A coupling)
   ATP [cytosol] + CoA [cytosol] + Dodecanoate (n-C12:0) [periplasm] + H+ [periplasm] -> AMP [cytosol] + Dodecanoyl-CoA (n-C12:0CoA) [cytosol] + H+ [cytosol] + Diphosphate [cytosol]
   Genes: WP_021244042.1 or WP_062067048.1 or WP_082635262.1

75. Fatty-acid-CoA ligase (tetradecanoate transport via vectoral Co-A coupling)
   ATP [cytosol] + CoA [cytosol] + H+ [periplasm] + Tetradecanoate (n-C14:0) [periplasm] -> AMP [cytosol] + H+ [cytosol] + Diphosphate [cytosol] + Tetradecanoyl-CoA (n-C14:0CoA) [cytosol]
   Genes: WP_021244042.1 or WP_062067048.1 or WP_082635262.1

76. Fatty-acid-CoA thioesterase (tetradecanoate), EC 3.1.2.2
   H2O + Tetradecanoyl-CoA (n-C14:0CoA) -> CoA + H+ + Tetradecanoate (n-C14:0)  (cytosol)
   Genes: WP_062065896.1

77. Fatty-acid-CoA ligase (tetradecenoate transport via vectoral Co-A coupling)
   ATP [cytosol] + CoA [cytosol] + H+ [periplasm] + Tetradecenoate (n-C14:1) [periplasm] -> AMP [cytosol] + H+ [cytosol] + Diphosphate [cytosol] + Tetradecenoyl-CoA (n-C14:1CoA) [cytosol]
   Genes: WP_021244042.1 or WP_062067048.1 or WP_082635262.1

78. Fatty-acid-CoA ligase (hexadecanoate transport via vectoral Co-A coupling)
   ATP [cytosol] + CoA [cytosol] + H+ [periplasm] + Hexadecanoate (n-C16:0) [periplasm] -> AMP [cytosol] + H+ [cytosol] + Palmitoyl-CoA (n-C16:0CoA) [cytosol] + Diphosphate [cytosol]
   Genes: WP_021244042.1 or WP_062067048.1 or WP_082635262.1

79. Fatty-acid-CoA thioesterase (hexadecanoate), EC 3.1.2.22
   H2O + Palmitoyl-CoA (n-C16:0CoA) -> CoA + H+ + Hexadecanoate (n-C16:0)  (cytosol)
   Genes: WP_062065896.1

80. Fatty-acid-CoA ligase (hexadecenoate transport via vectoral Co-A coupling)
   ATP [cytosol] + CoA [cytosol] + H+ [periplasm] + Hexadecenoate (n-C16:1) [periplasm] -> AMP [cytosol] + H+ [cytosol] + Hexadecenoyl-CoA (n-C16:1CoA) [cytosol] + Diphosphate [cytosol]
   Genes: WP_021244042.1 or WP_062067048.1 or WP_082635262.1

81. Fatty-acid-CoA thioesterase (hexadecenoate)
   H2O + Hexadecenoyl-CoA (n-C16:1CoA) -> CoA + H+ + Hexadecenoate (n-C16:1)  (cytosol)
   Genes: WP_062065896.1

82. Fatty-acid-CoA ligase (octadecanoate transport via vectoral Co-A coupling)
   ATP [cytosol] + CoA [cytosol] + H+ [periplasm] + Octadecanoate (n-C18:0) [periplasm] -> AMP [cytosol] + H+ [cytosol] + Diphosphate [cytosol] + Stearoyl-CoA (n-C18:0CoA) [cytosol]
   Genes: WP_021244042.1 or WP_062067048.1 or WP_082635262.1

83. Fatty-acid-CoA ligase (octadecenoate transport via vectoral Co-A coupling)
   ATP [cytosol] + CoA [cytosol] + H+ [periplasm] + Octadecenoate (n-C18:1) [periplasm] -> AMP [cytosol] + H+ [cytosol] + Octadecenoyl-CoA (n-C18:1CoA) [cytosol] + Diphosphate [cytosol]
   Genes: WP_021244042.1 or WP_062067048.1 or WP_082635262.1

84. Fatty-acid-CoA ligase (hexanoate transport via vectoral Co-A coupling)
   ATP [cytosol] + CoA [cytosol] + H+ [periplasm] + Hexanoate (n-C6:0) [periplasm] -> AMP [cytosol] + H+ [cytosol] + Hexanoyl-CoA (n-C6:0CoA) [cytosol] + Diphosphate [cytosol]
   Genes: WP_021244042.1 or WP_062067048.1 or WP_082635262.1

85. Fatty-acid-CoA ligase (octanoate transport via vectoral Co-A coupling)
   ATP [cytosol] + CoA [cytosol] + H+ [periplasm] + Octanoate (n-C8:0) [periplasm] -> AMP [cytosol] + H+ [cytosol] + Octanoyl-CoA (n-C8:0CoA) [cytosol] + Diphosphate [cytosol]
   Genes: WP_021244042.1 or WP_062067048.1 or WP_082635262.1

86. Fatty-acid-CoA thioesterase (octanoate)
   H2O + Octanoyl-CoA (n-C8:0CoA) -> CoA + H+ + Octanoate (n-C8:0)  (cytosol)

87. Glucosamine-1-phosphate N-acetyltransferase, EC 2.3.1.157
   Acetyl-CoA + D-Glucosamine 1-phosphate -> N-Acetyl-D-glucosamine 1-phosphate + CoA + H+  (cytosol)
   Genes: WP_062067807.1 or WP_062067845.1

88. UDP-N-acetylglucosamine diphosphorylase, EC 2.7.7.23
   N-Acetyl-D-glucosamine 1-phosphate + H+ + UTP -> Diphosphate + UDP-N-acetyl-D-glucosamine  (cytosol)
   Genes: WP_062067807.1 or WP_062067845.1

89. UDP-N-acetylglucosamine 1-carboxyvinyltransferase, EC 2.5.1.7
   Phosphoenolpyruvate + UDP-N-acetyl-D-glucosamine -> Phosphate + UDP-N-acetyl-3-O-(1-carboxyvinyl)-D-glucosamine  (cytosol)
   Genes: WP_062068202.1

90. UDP-N-acetylenolpyruvoylglucosamine reductase, EC 1.3.1.98
   H+ + NADPH + UDP-N-acetyl-3-O-(1-carboxyvinyl)-D-glucosamine -> NADP+ + UDP-N-acetylmuramate  (cytosol)
   Genes: WP_062064197.1

91. UDP-N-acetylmuramoyl-L-alanine synthetase, EC 6.3.2.8
   L-Alanine + ATP + UDP-N-acetylmuramate -> ADP + H+ + Phosphate + UDP-N-acetylmuramoyl-L-alanine  (cytosol)
   Genes: WP_062064196.1

92. UDP-N-acetylmuramoyl-L-alanyl-D-glutamate synthetase, EC 6.3.2.9
   ATP + D-Glutamate + UDP-N-acetylmuramoyl-L-alanine -> ADP + H+ + Phosphate + UDP-N-acetylmuramoyl-L-alanyl-D-glutamate  (cytosol)
   Genes: WP_062064192.1

93. UDP-N-acetylmuramoyl-L-alanyl-D-glutamyl-meso-2,6-diaminopimelate synthetase, EC 6.3.2.13
   Meso-2,6-Diaminoheptanedioate + ATP + UDP-N-acetylmuramoyl-L-alanyl-D-glutamate -> ADP + H+ + Phosphate + UDP-N-acetylmuramoyl-L-alanyl-D-gamma-glutamyl-meso-2,6-diaminopimelate  (cytosol)
   Genes: WP_082635154.1

94. UTP-glucose-1-phosphate uridylyltransferase (irreversible), EC 2.7.7.9
   D-Glucose 1-phosphate + H+ + UTP -> Diphosphate + UDPglucose  (cytosol)
   Genes: WP_062061822.1

95. UDPglucose 6-dehydrogenase, EC 1.1.1.22
   H2O + 2 NAD+ + UDPglucose -> 3 H+ + 2 NADH + UDP-D-glucuronate  (cytosol)
   Genes: WP_062066167.1 or WP_062068165.1

96. Glutamine-fructose-6-phosphate transaminase, EC 2.6.1.16
   D-Fructose 6-phosphate + L-Glutamine -> D-Glucosamine 6-phosphate + L-Glutamate  (cytosol)
   Genes: WP_062063914.1

97. Phosphoglucosamine mutase, EC 5.4.2.10
   D-Glucosamine 1-phosphate <-> D-Glucosamine 6-phosphate  (cytosol)
   Genes: WP_062064131.1

98. Glutamate racemase, EC 5.1.1.3
   D-Glutamate <-> L-Glutamate  (cytosol)
   Genes: WP_062065342.1

99. Myo-inositol 1-phosphatase, EC 3.1.3.25
   H2O + 1D-myo-Inositol 1-phosphate -> Myo-Inositol + Phosphate  (cytosol)
   Genes: WP_062065704.1 or WP_062066696.1

100. Murein polymerizing transglycosylase
   2 Undecaprenyl-diphospho-N-acetylmuramoyl-(N-acetylglucosamine)-L-ala-D-glu-meso-2,6-diaminopimeloyl-D-ala-D-ala -> 2 H+ + Two linked disacharide pentapeptide murein units (uncrosslinked, middle of chain) + 2 Undecaprenyl diphosphate  (extracellular space)
   Genes: WP_062062350.1

101. Murein crosslinking transpeptidase 1A:(A2pm->D-ala) (periplasm)
   Two linked disacharide pentapeptide murein units (uncrosslinked, middle of chain) -> D-Alanine + Two disacharide linked murein units, pentapeptide crosslinked tetrapeptide (A2pm->D-ala) (middle of chain)  (extracellular space)
   Genes: WP_062062350.1

102. Murein crosslinking transpeptidase 1B:(A2pm->A2pm) (periplasm)
   Two linked disacharide pentapeptide murein units (uncrosslinked, middle of chain) -> D-Alanyl-D-alanine + Two disacharide linked murein units, pentapeptide corsslinked tripeptide (A2pm->A2pm) (middle of chain)  (extracellular space)
   Genes: WP_062062350.1

103. Murein polymerizing transglycosylase 2 (three linked units)
   Two linked disacharide pentapeptide murein units (uncrosslinked, middle of chain) + Undecaprenyl-diphospho-N-acetylmuramoyl-(N-acetylglucosamine)-L-ala-D-glu-meso-2,6-diaminopimeloyl-D-ala-D-ala -> H+ + Three linked disacharide pentapeptide murein units (uncrosslinked, middle of chain) + Undecaprenyl diphosphate  (extracellular space)
   Genes: WP_062062350.1

104. Murein crosslinking transpeptidase 1A:(A2pm->D-ala) (periplasm)
   Three linked disacharide pentapeptide murein units (uncrosslinked, middle of chain) -> 2 D-Alanine + Three disacharide linked murein units (pentapeptide crosslinked tetrapeptide (A2pm->D-ala) tetrapeptide corsslinked tetrapeptide (A2pm->D-ala)) (middle of chain)  (extracellular space)
   Genes: WP_062062350.1

105. Undecaprenyl-diphosphatase (periplasm)
   H2O + Undecaprenyl diphosphate -> H+ + Phosphate + Undecaprenyl phosphate  (extracellular space)
   Genes: WP_062061265.1

106. Undecaprenyl-diphosphatase
   H2O + Undecaprenyl diphosphate -> H+ + Phosphate + Undecaprenyl phosphate  (cytosol)
   Genes: WP_062061265.1

107. GDP-mannose phyrophosphatase, EC 3.6.1.21
   GDP-D-mannose + H2O -> GMP + 2 H+ + D-Mannose 1-phosphate  (cytosol)

108. Mannose-1-phosphate guanylyltransferase (GDP), EC 2.7.7.22
   GDP + H+ + D-Mannose 1-phosphate -> GDP-D-mannose + Phosphate  (cytosol)
   Genes: WP_062068026.1

Subsystem: Cell Envelope Biosynthesis